A KEGG organism pathway
Organism: Stieleria bergensis SV_7m_r (Prokaryotes > Bacteria > Planctomycetota > Pirellulales)
Derived from the reference map by orthology, which does not show that the pathway is active here.
Only part of this genome's gene assignments is listed here.

[Reactions]
Enzyme N6-(dihydrolipoyl)lysine <=> Enzyme N6-(lipoyl)lysine. Enzyme N6-(dihydrolipoyl)lysine + NAD+ <=> Enzyme N6-(lipoyl)lysine + NADH + H+ (R07618, EC 1.8.1.4). Catalysed by dihydrolipoyl dehydrogenase: lpdA (SV7mr_40810), lpd (SV7mr_45080).
Succinyl-CoA <=> Succinate. ATP + Succinate + CoA <=> ADP + Orthophosphate + Succinyl-CoA (R00405, EC 6.2.1.5). Catalysed by succinyl-CoA synthetase alpha subunit: sucD_1 (SV7mr_09950); succinyl-CoA synthetase beta subunit: sucC (SV7mr_09940).
Fumarate <=> (S)-Malate. (S)-Malate <=> Fumarate + H2O (R01082, EC 4.2.1.2). Catalysed by fumarate hydratase, class II: fumC (SV7mr_16970).
Pyruvate => Oxaloacetate. ATP + Pyruvate + HCO3- <=> ADP + Orthophosphate + Oxaloacetate (R00344, EC 6.4.1.1). Catalysed by pyruvate carboxylase: cfiB (SV7mr_32520).

This pathway is Citrate cycle (TCA cycle) - Stieleria bergensis SV_7m_r.
KEGG pathway sber00020
Class: Metabolism > Carbohydrate metabolism
